Protoporphyrin-IX biosynthesis in Mycobacterium conspicuum

Class: Porphyrin-containing compound metabolism. Proteins placed by automatic annotation (unreviewed entries).

Sub-pathway: 5-aminolevulinate from L-glutamyl-tRNA(Glu)
Step 1 of 2: glutamyl-tRNA reductase (EC 1.2.1.70). Genes: hemA (MCNS_03960, A0A1X1SWQ2)
  (S)-4-amino-5-oxopentanoate + tRNA(Glu) + NADP(+) = L-glutamyl-tRNA(Glu) + NADPH + H(+) [RHEA:12344]
Step 2 of 2: glutamate-1-semialdehyde 2,1-aminomutase (EC 5.4.3.8). Genes: hemL (MCNS_04110, A0A1X1SWN8)
  (S)-4-amino-5-oxopentanoate = 5-aminolevulinate [RHEA:14265]

Sub-pathway: coproporphyrinogen-III from 5-aminolevulinate
Step 1 of 4: porphobilinogen synthase (EC 4.2.1.24). Genes: hemB (MCNS_03990, A0A1X1SWQ0)
  2 5-aminolevulinate = porphobilinogen + 2 H2O + H(+) [RHEA:24064]
Step 4 of 4: uroporphyrinogen decarboxylase (EC 4.1.1.37). Genes: hemE (MCNS_17530, A0A1X1SSY6)
  uroporphyrinogen III + 4 H(+) = coproporphyrinogen III + 4 CO2 [RHEA:19865]
